EMBL GEMs Chroococcidiopsis thermalis PCC 7203: Transport, extracellular
Organism: Chroococcidiopsis thermalis PCC 7203
34 reactions and 14 genes.
The model file names no subsystems; reactions are grouped by the subsystem or pathway that their identifiers have in BiGG, VMH, KEGG or MetaCyc, so a group may be only a fragment of its pathway.

1. Acetoacetate transport via proton symport
   Acetoacetate [extracellular space] + H+ [extracellular space] ⇌ Acetoacetate [cytosol] + H+ [cytosol]

2. Acetaldehyde reversible transport
   Acetaldehyde [extracellular space] ⇌ Acetaldehyde [cytosol]
   Genes: none (spontaneous)

3. Adenine transport in via proton symport
   Adenine [extracellular space] + H+ [extracellular space] → Adenine [cytosol] + H+ [cytosol]
   Genes: WP_015153019.1

4. L alanine reversible transport via proton symport
   L-Alanine [extracellular space] + H+ [extracellular space] ⇌ L-Alanine [cytosol] + H+ [cytosol]
   Genes: WP_015152921.1

5. Alanine-Sodium symporter
   L-Alanine [extracellular space] + Sodium [extracellular space] → L-Alanine [cytosol] + Sodium [cytosol]
   Genes: WP_015152921.1

6. ARGtiDF
   L-Arginine [extracellular space] ⇌ L-Arginine [cytosol]
   Genes: WP_015156576.1

7. Benzoate transport (diffusion)
   Benzoate [extracellular space] ⇌ Benzoate [cytosol]
   Genes: none (spontaneous)

8. Lysine/Cadaverine antiporter
   1,5-Diaminopentane [cytosol] + H+ [extracellular space] + L-Lysine [extracellular space] → H+ [cytosol] + L-Lysine [cytosol] + 1,5-Diaminopentane [extracellular space]

9. LYStiDF
   L-Lysine [extracellular space] ⇌ L-Lysine [cytosol]
   Genes: WP_015156576.1

10. CO2 transporter via diffusion
   CO2 [extracellular space] ⇌ CO2 [cytosol]
   Genes: none (spontaneous)

11. D-glucose transport in via proton symport
   D-Glucose [extracellular space] + H+ [extracellular space] → D-Glucose [cytosol] + H+ [cytosol]
   Genes: WP_015155581.1

12. Glyceraldehyde facilitated diffusion
   D-Glyceraldehyde [extracellular space] ⇌ D-Glyceraldehyde [cytosol]
   Genes: WP_015162923.1

13. Glycerol transport via channel
   Glycerol [cytosol] ⇌ Glycerol [extracellular space]
   Genes: WP_015162923.1

14. Glycine reversible transport via proton symport
   Glycine [extracellular space] + H+ [extracellular space] ⇌ Glycine [cytosol] + H+ [cytosol]
   Genes: WP_015152921.1

15. Guanine reversible transport via proton symport
   Guanine [extracellular space] + H+ [extracellular space] → Guanine [cytosol] + H+ [cytosol]
   Genes: WP_015153019.1 or WP_015156912.1

16. H2O transport via diffusion
   H2O [extracellular space] ⇌ H2O [cytosol]
   Genes: none (spontaneous)

17. H2St
   Hydrogen sulfide [extracellular space] ⇌ Hydrogen sulfide [cytosol]
   Genes: none (spontaneous)

18. Hypoxanthine reversible transport via proton symport
   H+ [extracellular space] + Hypoxanthine [extracellular space] → H+ [cytosol] + Hypoxanthine [cytosol]
   Genes: WP_015156912.1

19. Potassium reversible transport  via proton symport
   H+ [extracellular space] + Potassium [extracellular space] → H+ [cytosol] + Potassium [cytosol]
   Genes: WP_015156759.1

20. L lactate reversible transport via proton symport
   H+ [extracellular space] + L-Lactate [extracellular space] ⇌ H+ [cytosol] + L-Lactate [cytosol]

21. D mannose transport in via proton symport
   H+ [extracellular space] + D-Mannose [extracellular space] → H+ [cytosol] + D-Mannose [cytosol]
   Genes: WP_015155581.1

22. Sodium proton antiporter  HNA is 11
   Sodium [cytosol] + H+ [extracellular space] → H+ [cytosol] + Sodium [extracellular space]
   Genes: WP_015153321.1

23. Ammonia reversible transport
   Ammonium [extracellular space] ⇌ Ammonium [cytosol]
   Genes: WP_084739195.1 (can also be spontaneous)

24. NO transport (diffusion)
   Nitric oxide [extracellular space] ⇌ Nitric oxide [cytosol]

25. O2 transport  diffusion
   O2 [extracellular space] ⇌ O2 [cytosol]
   Genes: none (spontaneous)

26. Phosphate reversible transport via symport
   H+ [extracellular space] + Phosphate [extracellular space] ⇌ H+ [cytosol] + Phosphate [cytosol]
   Genes: WP_015153894.1

27. L proline reversible transport via proton symport
   H+ [extracellular space] + L-Proline [extracellular space] ⇌ H+ [cytosol] + L-Proline [cytosol]
   Genes: WP_015155578.1

28. Na+/Proline-L symporter
   Sodium [extracellular space] + L-Proline [extracellular space] → Sodium [cytosol] + L-Proline [cytosol]
   Genes: WP_015155578.1

29. SO4t4 2
   2 Sodium [extracellular space] + Sulfate [extracellular space] → 2 Sodium [cytosol] + Sulfate [cytosol]
   Genes: WP_015153301.1

30. Spermidine transport out via proton antiport
   Spermidine [cytosol] + H+ [extracellular space] → H+ [cytosol] + Spermidine [extracellular space]
   Genes: WP_015157449.1

31. Thiamine transport in via proton symport
   H+ [extracellular space] + Thiamin [extracellular space] → H+ [cytosol] + Thiamin [cytosol]

32. Urea transport via facilitate diffusion
   Urea [extracellular space] ⇌ Urea [cytosol]
   Genes: WP_015162923.1

33. Ornithine transport via diffusion
   Ornithine [extracellular space] ⇌ Ornithine [cytosol]
   Genes: WP_015156576.1

34. Putrescine/ornithine antiporter
   Ornithine [cytosol] + Putrescine [extracellular space] ⇌ Putrescine [cytosol] + Ornithine [extracellular space]
   Genes: WP_015156196.1

Genes: WP_015153019.1, WP_015152921.1, WP_015156576.1, WP_015155581.1, WP_015162923.1, WP_015156912.1, WP_015156759.1, WP_015153321.1, WP_084739195.1, WP_015153894.1, WP_015155578.1, WP_015156196.1, WP_015153301.1, WP_015157449.1